Organism: Aegilops tauschii
Source: MapMan bin assignment (PLAZA 5.0)

Factor (1):
AET5Gv21017500

Factor (1):
AET7Gv21265400

Factor (1):
AET4Gv20754000

Factor (2):
AET2Gv20988200, AET7Gv21255700

Factor (1):
AET1Gv20815500

Factor (1):
AET2Gv20594100

MapMan bin: Protein biosynthesis > ribosome biogenesis > small ribosomal subunit (SSU) > SSU processome > pre-40S ribosomal subunit nuclear assembly > UtpB module
Identifier: 17.1.3.2.1.3
Parent bin: Protein biosynthesis > ribosome biogenesis > small ribosomal subunit (SSU) > SSU processome > pre-40S ribosomal subunit nuclear assembly
Child terms with annotated genes: Protein biosynthesis > ribosome biogenesis > small ribosomal subunit (SSU) > SSU processome > pre-40S ribosomal subunit nuclear assembly > UtpB module > assembly factor (UTP18) (1); Protein biosynthesis > ribosome biogenesis > small ribosomal subunit (SSU) > SSU processome > pre-40S ribosomal subunit nuclear assembly > UtpB module > assembly factor (UTP21) (1); Protein biosynthesis > ribosome biogenesis > small ribosomal subunit (SSU) > SSU processome > pre-40S ribosomal subunit nuclear assembly > UtpB module > assembly factor (UTP12) (1); Protein biosynthesis > ribosome biogenesis > small ribosomal subunit (SSU) > SSU processome > pre-40S ribosomal subunit nuclear assembly > UtpB module > assembly factor (TOZ) (2); Protein biosynthesis > ribosome biogenesis > small ribosomal subunit (SSU) > SSU processome > pre-40S ribosomal subunit nuclear assembly > UtpB module > assembly factor (PWP2/UTP1) (1); Protein biosynthesis > ribosome biogenesis > small ribosomal subunit (SSU) > SSU processome > pre-40S ribosomal subunit nuclear assembly > UtpB module > assembly factor (UTP6) (1)
